Clusters of the STRING functional association network
Organism: Sus scrofa
Each line gives the genes, then the name.

PRKAR2B, PRKACA, PRKAR2A, PRKAR1A, LIPE -> cAMP
AKAP11, AKAP8, I3LSZ9_PIG, AKAP12, AKAP7 -> Mixed, incl. WSK motif, and Cyclic phosphodiesterase
SLC8A2, KAZALD1, SLC8A3, SLC8A1, C5orf30 -> Sodium/calcium exchanger protein, and Insulin-like growth factor binding protein-related protein (IGFBP-rP), MAC25
GPATCH1, MOB3C, PCMT1, FAM32A, CCDC90B, C19orf25, SDE2, CPNE2, A0A287B7S8_PIG, A0A287B869_PIG, PRKRIP1 -> Mixed, incl. Protein FAM32A, and Coiled-coil domain-containing protein 90-like
GPATCH1, FAM32A, CCDC90B, SDE2, A0A287B869_PIG -> Protein FAM32A, and Coiled-coil domain-containing protein 90-like
NUP50, GLE1, DDX20, NUP54, NUP210, GEMIN8, NUP160, NUP98, F1SRM6_PIG, SMN1, NUP85, NUP62CL, NUP205, RAE1, TPR, A0A286ZLJ2_PIG, LOC110260966, NUP88, NUP210L, NUP214, GEMIN5, AHCTF1, NUP155, LOC102164431, NUP93, POM121C, NUP133, NUP62, GEMIN6, GEMIN4, NUP37, NUP43, GEMIN7, NUP188, GEMIN2, NUP107, LEKR1, NUP42, NUP153, AAAS, NUP35, STRAP, NDC1, NPAP1, NUP58 -> snRNP Assembly, and snRNP binding
NUP50, GLE1, NUP54, NUP210, NUP160, NUP98, F1SRM6_PIG, NUP85, NUP62CL, NUP205, RAE1, TPR, LOC110260966, NUP88, NUP210L, NUP214, AHCTF1, NUP155, LOC102164431, NUP93, POM121C, NUP133, NUP62, NUP37, NUP43, NUP188, NUP107, LEKR1, NUP42, NUP153, AAAS, NUP35, NDC1, NPAP1, NUP58 -> Transport of the SLBP independent Mature mRNA, and Nucleoporin NSP1/NUP62
NUP50, GLE1, NUP54, NUP210, NUP160, NUP98, F1SRM6_PIG, NUP85, NUP205, RAE1, TPR, NUP88, NUP210L, NUP214, AHCTF1, NUP155, NUP93, POM121C, NUP133, NUP62, NUP37, NUP43, NUP188, NUP107, NUP42, NUP153, AAAS, NUP35, NDC1, NUP58 -> Transport of the SLBP independent Mature mRNA
NUP50, NUP54, NUP160, NUP98, NUP85, NUP205, RAE1, TPR, NUP88, NUP214, AHCTF1, NUP155, NUP93, NUP133, NUP62, NUP37, NUP43, NUP188, NUP107, NUP153, AAAS, NUP35, NDC1, NUP58 -> Transport of the SLBP independent Mature mRNA
NUP160, NUP85, NUP205, AHCTF1, NUP155, NUP93, NUP133, NUP37, NUP43, NUP188, NUP107, NUP35 -> Postmitotic nuclear pore complex (NPC) reformation
NUP160, NUP85, NUP133, NUP37, NUP43, NUP107 -> Nuclear pore outer ring
LOC100624448, LOC100511945, LOC100511166, LOC100623819, LOC100623905, LOC100511211, LOC100738899, LOC100624006, LOC100623415, LOC100738864 -> Octopamine metabolic process, and 7 transmembrane receptor (rhodopsin family)
LOC100624448, LOC100511945, LOC100624006, LOC100623415, LOC100738864 -> Uncharacterized
LOC100524879, LOC100523805, LOC100517595, CAVIN4, LOC100738212 -> Mixed, incl. Cavin family
OR51F2, LOC110258511, C5orf51, LOC100521737, LOC110258181, LOC100620542, LOC100521207, LOC110258631, A0A5G2R3U8_PIG, A0A5G2R0B8_PIG -> Mixed, incl. Vomeronasal organ pheromone receptor family, V1R, and Mitophagy
OR51F2, C5orf51, LOC100521737, LOC100521207, A0A5G2R3U8_PIG -> Mixed, incl. Vomeronasal organ pheromone receptor family, V1R, and Mitophagy
OR2B11, LOC100512920, LOC100621465, ZNF496, LOC110256301, LOC106505821, LOC110259610, A0A287A6K6_PIG, A0A287A9T1_PIG, LOC100621039, LOC110258718, LOC100620552, LOC110259050, LOC110259308, LOC110256353, A0A287AUI0_PIG, LOC100737033, LOC110259611, LOC110256289, A0A287BSW9_PIG, LOC100623704, LOC100739816, LOC100157439, A0A5G2R5V0_PIG, LOC110256356, LOC100513311 -> Odorant binding, and Intercellular adhesion molecule (ICAM), N-terminal domain
NUP205, NUP155, NUP93, NUP188, NUP35 -> Nuclear pore inner ring, and Nuclear pore complex
OR2B11, LOC100512920, LOC100621465, ZNF496, LOC110256301, LOC110259610, LOC100621039, LOC110258718, LOC100620552, LOC110259050, LOC110259308, LOC110256353, A0A287AUI0_PIG, LOC100737033, LOC110259611, LOC110256289, LOC100623704, LOC100739816, LOC100157439, A0A5G2R5V0_PIG, LOC100513311 -> Odorant binding, and Intercellular adhesion molecule (ICAM), N-terminal domain
OR2B11, LOC100512920, LOC100621465, ZNF496, LOC110259610, LOC100621039, LOC110258718, LOC100620552, LOC110259050, LOC110259308, A0A287AUI0_PIG, LOC100737033, LOC110259611, LOC100623704, LOC100739816, LOC100157439 -> Intercellular adhesion molecule (ICAM), N-terminal domain, and Odorant binding
OR2B11, LOC100512920, LOC100621465, ZNF496, LOC110259610, LOC100621039, LOC110259308, LOC100737033, LOC110259611, LOC100739816, LOC100157439 -> Mostly uncharacterized, incl. Intercellular adhesion molecule (ICAM), N-terminal domain, and SCAN domain superfamily
OR2B11, LOC100512920, ZNF496, LOC110259610, LOC110259308, LOC110259611 -> Mixed, incl. Intercellular adhesion molecule (ICAM), N-terminal domain, and SCAN domain superfamily
LOC100622090, I3LKK9_PIG, A0A286ZLZ1_PIG, LOC100519092, A0A287B599_PIG, LOC110260595, A0A5G2QS38_PIG, LOC100737025, LOC100516817, A0A5G2RAL2_PIG -> Mixed, incl. Mas-related G protein-coupled receptor family, and Two pore domain potassium channel, TASK family
I3LKK9_PIG, A0A287B599_PIG, A0A5G2QS38_PIG, LOC100516817, A0A5G2RAL2_PIG -> Mixed, incl. Mas-related G protein-coupled receptor family, and Two pore domain potassium channel, TASK family
LOC100520363, LOC110258794, LOC100523890, TMED9, FAM193B, LMAN2, ORMDL1, LOC100157765, BTNL9, PRR7, LOC110259750, LOC100154537, LOC100156955, KIAA1191, LOC110258501, LOC110258521, LOC100520124, LOC100155759, A0A287AF74_PIG, CNBD2, WNK2, EPB41L1, BNC1, LOC100156560, LOC100521249, LOC100627234, LOC100523171, LOC110255197, LOC100626190, LOC100521715, LOC100152873, LOC100156148, LOC100521949, LOC110259613, LOC110259628, LOC100738217, LOC100521773, LOC110259901, LOC110259749, LOC100521607, LOC106508617, LOC110259614, LOC110259612, LOC110258519, LOC100739286, LOC100522242 -> Olfactory receptor activity, and FAM193 family
LOC100520363, LOC110258794, LOC100523890, TMED9, FAM193B, LMAN2, ORMDL1, BTNL9, PRR7, KIAA1191, LOC110258501, LOC110258521, LOC100520124, A0A287AF74_PIG, CNBD2, EPB41L1, LOC100521249, LOC100627234, LOC100523171, LOC100626190, LOC100521715, LOC100521949, LOC110259613, LOC110259628, LOC100738217, LOC100521773, LOC110259901, LOC110259614, LOC110259612, LOC110258519, LOC100739286, LOC100522242 -> Mostly uncharacterized, incl. FAM193 family, and ORMDL family
LOC100520363, LOC110258794, LOC100523890, TMED9, FAM193B, LMAN2, ORMDL1, BTNL9, PRR7, KIAA1191, LOC110258501, LOC110258521, CNBD2, EPB41L1, LOC100521249, LOC100523171, LOC100626190, LOC100521715, LOC100521949, LOC110259613, LOC110259628, LOC100738217, LOC100521773, LOC110259901, LOC110259614, LOC110259612, LOC100739286 -> Mostly uncharacterized, incl. FAM193 family, and ORMDL family
LOC100520363, LOC110258794, LOC100523890, TMED9, FAM193B, LMAN2, ORMDL1, BTNL9, PRR7, LOC110258501, LOC110258521, LOC100521249, LOC100523171, LOC100521715, LOC100521949, LOC110259628, LOC100738217, LOC100521773, LOC110259901, LOC110259614, LOC100739286 -> Mostly uncharacterized, incl. FAM193 family, and ORMDL family
LOC100520363, LOC110258794, LOC100523890, TMED9, FAM193B, LMAN2, ORMDL1, BTNL9, PRR7, LOC110258521, LOC100521249, LOC100521715, LOC100738217, LOC100521773, LOC110259901, LOC100739286 -> Mostly uncharacterized, incl. FAM193 family, and ORMDL family
LOC100520363, LOC100523890, TMED9, FAM193B, LMAN2, ORMDL1, BTNL9, PRR7, LOC100521249, LOC110259901, LOC100739286 -> Mostly uncharacterized, incl. FAM193 family, and ORMDL family
LOC100520363, LOC100523890, LMAN2, BTNL9, LOC110259901 -> Mixed, incl. Legume-like lectin, and Butyrophilin (BTN) family interactions
LOC100157765, LOC100154537, WNK2, BNC1, LOC100156560, LOC110255197, LOC100152873, LOC100156148, LOC110259749, LOC100521607 -> Mixed, incl. Protein disconnected-like, and Serine/threonine-protein kinase OSR1/WNK, CCT domain
LOC100157765, LOC100154537, WNK2, BNC1, LOC100156560 -> Mixed, incl. Protein disconnected-like, and Serine/threonine-protein kinase OSR1/WNK, CCT domain
NUP50, NUP98, RAE1, NUP88, NUP214, NUP153 -> Mixed, incl. Nuclear pore complex assembly, and Ran binding domain
F1S2Q6_PIG, LOC100520719, FAM204A, TMEM184C, PRMT9, LOC110255244, LOC106508085, LOC110258459, LOC110258277, LOC100521068, LOC100524668, LOC100526096, LOC106508080, LOC110258575, LOC100520888, A0A287BPU4_PIG, LOC100511983, LOC110259017, LOC100626318, LOC100515649, LOC100624207, LOC100523310, ENSSSCP00000074341 -> Mostly uncharacterized, incl. Guanylate-binding protein, C-terminal, and Organic solute transporter Ostalpha
F1S2Q6_PIG, LOC100520719, FAM204A, TMEM184C, PRMT9, LOC110255244, LOC110258459, LOC110258277, LOC100521068, LOC100526096, LOC110258575, LOC100520888, A0A287BPU4_PIG, LOC100511983, LOC110259017, LOC100626318, LOC100624207, LOC100523310 -> Mostly uncharacterized, incl. Guanylate-binding protein, C-terminal, and Organic solute transporter Ostalpha
F1S2Q6_PIG, LOC100520719, FAM204A, TMEM184C, PRMT9, LOC110258459, LOC100521068, LOC100526096, LOC100520888, A0A287BPU4_PIG, LOC100511983, LOC100626318, LOC100523310 -> Mostly uncharacterized, incl. Guanylate-binding protein, C-terminal, and Organic solute transporter Ostalpha
LOC100520719, FAM204A, TMEM184C, PRMT9, LOC110258459, LOC100520888, LOC100626318, LOC100523310 -> Mixed, incl. Guanylate-binding protein, C-terminal, and Organic solute transporter Ostalpha
LOC100152495, LOC100157751, LOC100156074, LOC102162791, LOC100513271, LOC110261379, LOC100622504, LOC110258996, LOC110259616, LOC110259615 -> Mixed, incl. Negative regulation of retinoic acid receptor signaling pathway, and Olfactory receptor
LOC100152495, LOC100157751, LOC100156074, LOC100622504, LOC110258996 -> Negative regulation of retinoic acid receptor signaling pathway, and Olfactory receptor
